Isomerases: intramolecular oxidoreductases (EC 5.3) in the metabolic network seed_Seed169963_1 of Listeria monocytogenes serovar 1/2a (strain ATCC BAA-679 / EGD-e)

- Isopentenyl-diphosphate delta3-delta2-isomerase (rxn00830): dimethylallyl diphosphate <=> isopentenyl diphosphate [cytoplasm]. Genes: peg.1375. EC 5.3.3.2
- N-(5-Phospho-beta-D-ribosyl)anthranilate ketol-isomerase (rxn02508): 1-(2-carboxyphenylamino)-1-deoxy-D-ribulose 5-phosphate <=> N-(5-phospho-beta-D-ribosyl)anthranilate [cytoplasm]. Genes: peg.1621. EC 5.3.1.24
- N-(5'-Phospho-D-ribosylformimino)-5-amino-1- (5''-phospho-D-ribosyl)-4-imidazolecarboxamide ketol-isomerase (rxn03175): 1-(5-phospho-beta-D-ribosyl)-5-[(5-phospho-beta-D-ribosylamino)methylideneamino]imidazole-4-carboxamide <=> 5-[(5-phospho-1-deoxy-D-ribulos-1-ylimino)methylamino]-1-(5-phospho-beta-D-ribosyl)imidazole-4-carboxamide [cytoplasm]. Genes: peg.559. EC 5.3.1.16
- L-Rhamnose ketol-isomerase (rxn01761): L-rhamnulose <=> L-rhamnopyranose [cytoplasm]. Genes: peg.2837. EC 5.3.1.14
- R03966 (rxn02788): (2E,4Z)-2-hydroxyhexa-2,4-dienedioate <=> 4-oxalocrotonate [cytoplasm]. Genes: peg.2554. EC 5.3.2.6
- 5-Deoxy-glucuranate isomerase (rxn12146): DKH <=> 5-deoxy-D-glucuronate [cytoplasm]. Genes: peg.381. EC 5.3.1.-
- D-ribose-5-phosphate aldose-ketose-isomerase (rxn00777): alpha-D-ribofuranose 5-phosphate <=> D-ribulose 5-phosphate + 2 H(+) [cytoplasm]. Genes: peg.2663 or peg.2651 or peg.342 or peg.493 or peg.967. EC 5.3.1.6
- alpha-D-Glucose 6-phosphate ketol-isomerase (rxn01977): beta-D-glucose 6-phosphate <=> D-glucose 6-phosphate [cytoplasm]. Genes: peg.2357. EC 5.3.1.9
- beta-D-Glucose 6-phosphate ketol-isomerase (rxn02380): beta-D-glucose 6-phosphate <=> beta-D-fructose 6-phosphate [cytoplasm]. Genes: peg.2357. EC 5.3.1.9
- D-glucose-6-phosphate aldose-ketose-isomerase (rxn00558): beta-D-fructose 6-phosphate <=> D-glucose 6-phosphate [cytoplasm]. Genes: peg.2357. EC 5.3.1.9
- D-glyceraldehyde-3-phosphate aldose-ketose-isomerase (rxn00747): D-glyceraldehyde 3-phosphate <=> dihydroxyacetone phosphate [cytoplasm]. Genes: peg.2447 or peg.343. EC 5.3.1.1
- D-mannose-6-phosphate aldose-ketose-isomerase (rxn00559): beta-D-fructose 6-phosphate <=> alpha-D-mannose 6-phosphate [cytoplasm]. Genes: peg.2101. EC 5.3.1.8
